beta-Lactam resistance - Planococcus liqunii
KEGG pathway pliq01501
Organism: Planococcus liqunii (Prokaryotes > Bacteria > Bacilli > Planococcus)
Genes are placed on KEGG's reference pathway by orthology. The organism may not use every step.
Only part of this genome's gene assignments is listed here.
Class: Human Diseases > Drug resistance: antimicrobial

## Interactions and regulation (reference wiring, genes placed by orthology)
  Key: -> activation, -| inhibition, => induced expression, =| repressed expression, --- binding, -+- dissociation, ..> indirect effect, -/- lost interaction, ... state change.
  beta-Lactam antibiotics -| QWY22_11760 [mrcA]; QWY22_01185 [abcA]
  beta-Lactam antibiotics -> QWY22_01030 [oppC]/QWY22_13715 [oppF] (indirect effect)
  QWY22_01030 [oppC]/QWY22_13715 [oppF] -> QWY22_03245 [nagZ] (indirect effect)

## Genes
  QWY22_03245: glycoside hydrolase family 3 N-terminal domain-containing protein [K01207; EC 3.2.1.52]
  QWY22_11760: PBP1A family penicillin-binding protein [K05366; EC 2.4.99.28, 3.4.16.4]
  QWY22_13715: ABC transporter ATP-binding protein [K10823]
  QWY22_01030: ABC transporter permease [K15582]
  QWY22_01185: ABC transporter ATP-binding protein [K18104; EC 7.6.2.2]
